# Lysine degradation - Pollutimonas sp. M17
KEGG pathway poll00310
Organism: Pollutimonas sp. M17 (Prokaryotes > Bacteria > Betaproteobacteria > Pollutimonas)
Projected from a reference pathway through KEGG orthologs, so not all of it need apply to this organism.
Class: Metabolism > Amino acid metabolism

Reactions
  5-Oxopentanoate <=> Glutarate. 5-Oxopentanoate + NAD+ + H2O <=> Glutarate + NADH + H+ (R02401, EC 1.2.1.20). Catalysed by succinate-semialdehyde dehydrogenase / glutarate-semialdehyde dehydrogenase: OEG81_11995, OEG81_14230, OEG81_17495, OEG81_17730.
  (S)-2-Hydroxyglutarate => 2-Oxoglutarate. (S)-2-Hydroxyglutarate + Quinone <=> 2-Oxoglutarate + Hydroquinone (R12217, EC 1.1.5.13). Catalysed by (S)-2-hydroxyglutarate dehydrogenase: lhgO (OEG81_15730).
  Glutarate => Glutaryl-CoA. Glutarate + Succinyl-CoA <=> Glutaryl-CoA + Succinate (R13035, EC 2.8.3.-). Catalysed by glutaryl-CoA transferase: OEG81_02385.
  Glutaryl-CoA => Crotonoyl-CoA. Glutaryl-CoA + Electron-transferring flavoprotein <=> Crotonoyl-CoA + Reduced electron-transferring flavoprotein + CO2 (R02488, EC 1.3.8.6). Catalysed by glutaryl-CoA dehydrogenase: OEG81_13610.
  Crotonoyl-CoA => (S)-3-Hydroxybutanoyl-CoA. (S)-3-Hydroxybutanoyl-CoA <=> Crotonoyl-CoA + H2O (R03026, EC 4.2.1.17). Catalysed by enoyl-CoA hydratase: OEG81_02280.
  Acetoacetyl-CoA => Acetyl-CoA. 2 Acetyl-CoA <=> CoA + Acetoacetyl-CoA (R00238, EC 2.3.1.9). Catalysed by acetyl-CoA C-acetyltransferase: OEG81_00345, OEG81_08210, OEG81_08520.
  L-Lysine <=> D-Lysine (R00460, EC 5.1.1.10). Catalysed by amino-acid racemase: OEG81_07970.
  Delta1-Piperideine-2-carboxylate => L-Pipecolate. L-Pipecolate + NADP+ <=> Delta1-Piperideine-2-carboxylate + NADPH + H+ (R02203, EC 1.5.1.1). Catalysed by 1-piperideine-2-carboxylate/1-pyrroline-2-carboxylate reductase [NAD(P)H]: OEG81_03290.
  [Dihydrolipoyllysine-residue succinyltransferase] S-glutaryldihydrolipoyllysine => Glutaryl-CoA. Glutaryl-CoA + Enzyme N6-(dihydrolipoyl)lysine <=> CoA + [Dihydrolipoyllysine-residue succinyltransferase] S-glutaryldihydrolipoyllysine (R02571, EC 2.3.1.61). Catalysed by 2-oxoglutarate dehydrogenase E2 component (dihydrolipoamide succinyltransferase): odhB (OEG81_12135).
  Enzyme N6-(dihydrolipoyl)lysine => Enzyme N6-(lipoyl)lysine. Enzyme N6-(dihydrolipoyl)lysine + NAD+ <=> Enzyme N6-(lipoyl)lysine + NADH + H+ (R07618, EC 1.8.1.4). Catalysed by dihydrolipoyl dehydrogenase: lpdA (OEG81_08075), OEG81_08600, lpdA (OEG81_08640), lpdA (OEG81_12130).
  D-Lysine <=> 6-Amino-2-oxohexanoate. D-Lysine + 2-Oxo acid <=> 6-Amino-2-oxohexanoate + D-Amino acid (R02851, EC 2.6.1.21). Catalysed by D-alanine transaminase: OEG81_01610.
  Delta1-Piperideine-2-carboxylate => L-Pipecolate. L-Pipecolate + NAD+ <=> Delta1-Piperideine-2-carboxylate + NADH + H+ (R02201, EC 1.5.1.1). Catalysed by 1-piperideine-2-carboxylate/1-pyrroline-2-carboxylate reductase [NAD(P)H]: OEG81_03290.
  4-Trimethylammoniobutanal => 4-Trimethylammoniobutanoate. 4-Trimethylammoniobutanal + NAD+ + H2O <=> 4-Trimethylammoniobutanoate + NADH + H+ (R03283, EC 1.2.1.3). Catalysed by aldehyde dehydrogenase (NAD+): OEG81_00810, OEG81_03230, OEG81_13710.

Compounds on the reference map, across all species
Acetyl-CoA; 2-Oxoglutarate; Glycine; Succinate; L-Lysine; Thiamin diphosphate; Butanoyl-CoA; Acetoacetate; 2-Oxoadipate; Acetoacetyl-CoA; L-Pipecolate; 5-Aminopentanoate; N6-(L-1,3-Dicarboxypropyl)-L-lysine; (S)-2,3,4,5-Tetrahydropyridine-2-carboxylate; Carnitine; Glutarate; Glutaryl-CoA; D-Lysine; Crotonoyl-CoA; L-2-Aminoadipate; 5-Aminopentanamide; (R)-2-Hydroxyglutarate; (3S)-3,6-Diaminohexanoate; (S)-3-Hydroxybutanoyl-CoA; 4-Trimethylammoniobutanal; 4-Trimethylammoniobutanoate; (3S,5S)-3,5-Diaminohexanoate; Procollagen 5-hydroxy-L-lysine; (3S)-3-Hydroxy-N6,N6,N6-trimethyl-L-lysine; Cadaverine; Protein lysine; N6-Acetyl-L-lysine; 5-Acetamidopentanoate; (S)-2-Hydroxyglutarate; 6-Amino-2-oxohexanoate; 5-Oxopentanoate; 5-Phosphooxy-L-lysine; (S)-5-Amino-3-oxohexanoic acid; N6,N6,N6-Trimethyl-L-lysine; D-Lysopine; L-2-Aminoadipate 6-semialdehyde; Delta1-Piperideine-2-carboxylate; 5-(D-Galactosyloxy)-L-lysine-procollagen; (2R,5S)-2,5-Diaminohexanoate; L-3-Aminobutyryl-CoA; Protein N6-methyl-L-lysine; Protein N6,N6-dimethyl-L-lysine; Protein N6,N6,N6-trimethyl-L-lysine; 6-Acetamido-2-oxohexanoate; 2-Amino-5-oxohexanoate; [Dihydrolipoyllysine-residue succinyltransferase] S-glutaryldihydrolipoyllysine; 5-Aminopentanal; Enzyme N6-(lipoyl)lysine; Enzyme N6-(dihydrolipoyl)lysine; L-Hydroxylysine; 4-Carboxy-1-hydroxybutyryl-ThPP

Related pathways
  Citrate cycle (TCA cycle); Lysine biosynthesis; Biotin metabolism
